MapMan bin: Cell cycle organisation > DNA replication > elongation > DNA polymerase delta complex
Species: Carica papaya
Database: MapMan bin assignment (PLAZA 5.0)
Identifier: 13.2.3.2
Parent bin: Cell cycle organisation > DNA replication > elongation
Child terms with annotated genes: Cell cycle organisation > DNA replication > elongation > DNA polymerase delta complex > component POLD1 (1); Cell cycle organisation > DNA replication > elongation > DNA polymerase delta complex > component POLD2 (1); Cell cycle organisation > DNA replication > elongation > DNA polymerase delta complex > component POLD3 (1); Cell cycle organisation > DNA replication > elongation > DNA polymerase delta complex > component POLD4 (1)

Cell cycle organisation > DNA replication > elongation > DNA polymerase delta complex > component POLD1 (1):
Cpa.g.sc42.182

Cell cycle organisation > DNA replication > elongation > DNA polymerase delta complex > component POLD2 (1):
Cpa.g.sc85.67

Cell cycle organisation > DNA replication > elongation > DNA polymerase delta complex > component POLD3 (1):
- Cpa.g.sc77.52

Cell cycle organisation > DNA replication > elongation > DNA polymerase delta complex > component POLD4 (1):
- Cpa.g.sc43.150
